Organism: Haplochromis burtoni. Proteins placed by automatic annotation (unreviewed entries).

Sub-pathway: S-adenosyl-L-methionine from L-methionine
Step 1 of 1: methionine adenosyltransferase (EC 2.5.1.6). Genes: ENSHBUG00000000955.1 (A0A3Q2UX91), ENSHBUG00000011776.1 (A0A3Q2VGX2), ENSHBUG00000006986.1 (A0A3Q2WHV5), ENSHBUG00000000662.1 (A0A3Q2X3F1), ENSHBUG00000000906.1 (A0A3Q3CEI9)
  L-methionine + ATP + H2O = S-adenosyl-L-methionine + phosphate + diphosphate [RHEA:21080]

Not placed at a step:
Other members. Genes: ENSHBUG00000004620.1 (A0A3Q3CIZ9)

Pathway: S-adenosyl-L-methionine biosynthesis (amino-acid biosynthesis) in Haplochromis burtoni.
